# Nucleotide excision repair - Athalia rosae (coleseed sawfly)
KEGG pathway aroa03420
Organism: Athalia rosae (coleseed sawfly) (Eukaryotes > Animals > Insects > Hymenoptera)
The steps and any description are KEGG's general ones. This genome's genes are matched to them by orthology.
Class: Genetic Information Processing > Replication and repair

Nucleotide excision repair (NER) is a mechanism to recognize and repair bulky DNA damage caused by compounds, environmental carcinogens, and exposure to UV-light. In humans hereditary defects in the NER pathway are linked to at least three diseases: xeroderma pigmentosum (XP), Cockayne syndrome (CS), and trichothiodystrophy (TTD). The repair of damaged DNA involves at least 30 polypeptides within two different sub-pathways of NER known as transcription-coupled repair (TCR-NER) and global genome repair (GGR-NER). TCR refers to the expedited repair of lesions located in the actively transcribed strand of genes by RNA polymerase II (RNAP II). In GGR-NER the first step of damage recognition involves XPC-hHR23B complex together with XPE complex (in prokaryotes, uvrAB complex). The following steps of GGR-NER and TCR-NER are similar.

Genes:
  Roc1a (105690838): RING-box protein 1A isoform X1 [K03868; EC 2.3.2.32]
  Cul4 (105683286): cullin-4A [K10609]
  pic (105685617): DNA damage-binding protein 1 [K10610]
  Xpc (105682889): DNA repair protein complementing XP-C cells homolog isoform X1 [K10838]
  Rad23 (105693003): UV excision repair protein RAD23 homolog B [K10839]
  105685475: DNA excision repair protein ERCC-6-like [K10841]
  RpII215 (105683293): DNA-directed RNA polymerase II subunit RPB1 [K03006; EC 2.7.7.6]
  RpII140 (105693723): DNA-directed RNA polymerase II subunit RPB2 [K03010; EC 2.7.7.6]
  RpII33 (105686698): DNA-directed RNA polymerase II subunit RPB3 isoform X1 [K03011]
  Ada2a (105683674): DNA-directed RNA polymerase II subunit Rpb4-like isoform X2 [K03012]
  Rpb5 (105686798): DNA-directed RNA polymerases I, II, and III subunit RPABC1 [K03013]
  RpII18 (105688953): DNA-directed RNA polymerases I, II, and III subunit RPABC2 [K03014]
  Rpb7 (105691010): DNA-directed RNA polymerase II subunit RPB7 [K03015]
  Rpb8 (105685511): DNA-directed RNA polymerases I, II, and III subunit RPABC3 isoform X1 [K03016]
  RpII15 (125499716): DNA-directed RNA polymerase II subunit RPB9 [K03017]
  Rpb10 (105688156): DNA-directed RNA polymerases I, II, and III subunit RPABC5 [K03007]
  Rpb12 (105683923): DNA-directed RNA polymerases I, II, and III subunit RPABC4 [K03009]
  Rpb11 (105686309): DNA-directed RNA polymerase II subunit RPB11 [K03008]
  Polr2M (105683134): uncharacterized protein LOC105683134 [K21987]
  Cdk7 (105684104): cyclin-dependent kinase 7 [K02202; EC 2.7.11.22, 2.7.11.23]
  Mat1 (105689778): CDK-activating kinase assembly factor MAT1 [K10842]
  CycH (105683684): cyclin-H [K06634]
  hay (105690038): general transcription and DNA repair factor IIH helicase subunit XPB isoform X1 [K10843; EC 5.6.2.4]
  Xpd (105683309): general transcription and DNA repair factor IIH helicase subunit XPD [K10844; EC 5.6.2.3]
  Tfb5 (105687559): general transcription factor IIH subunit 5 [K10845]
  Tfb1 (105685879): general transcription factor IIH subunit 1 [K03141]
  Ssl1 (105683421): general transcription factor IIH subunit 2 [K03142]
  Tfb4 (105685818): general transcription factor IIH subunit 3 isoform X1 [K03143]
  mrn (105687969): general transcription factor IIH subunit 4 isoform X1 [K03144]
  Xpac (105692990): DNA repair protein complementing XP-A cells homolog [K10847]
  RpA-70 (105686574): replication protein A 70 kDa DNA-binding subunit [K07466]
  RPA2 (105684647): replication protein A 32 kDa subunit [K10739]
  105693785: replication protein A 14 kDa subunit-like isoform X1 [K10740]
  mei-9 (105693739): DNA repair endonuclease XPF [K10848; EC 3.1.-.-]
  Ercc1 (105684287): DNA excision repair protein ERCC-1 isoform X2 [K10849]
  DNApol-delta (105692880): DNA polymerase delta catalytic subunit isoform X1 [K02327; EC 2.7.7.7]
  PolD2 (105688516): DNA polymerase delta subunit 2 [K02328]
  105689343: DNA polymerase delta subunit 3-like [K03504]
  105691046: DNA polymerase delta subunit 3-like [K03504]
  DNApol-epsilon255 (105683785): DNA polymerase epsilon catalytic subunit 1 [K02324; EC 2.7.7.7]
  DNApol-epsilon58 (105685528): DNA polymerase epsilon subunit 2 [K02325; EC 2.7.7.7]
  Chrac-14 (105693275): DNA polymerase epsilon subunit 3 [K02326; EC 2.7.7.7]
  PolE4 (105689027): DNA polymerase epsilon subunit 4 [K03506; EC 2.7.7.7]
  PCNA (105687549): proliferating cell nuclear antigen [K04802]
  Gnf1 (105690356): replication factor C subunit 1 isoform X1 [K10754]
  RfC4 (105683569): replication factor C subunit 2 [K10755]
  105687996: replication factor C subunit 4 [K10755]
  RfC3 (105685961): replication factor C subunit 5 [K10756]
  RfC38 (105692833): replication factor C subunit 3 [K10756]
  DNAlig1 (105686437): DNA ligase 1 isoform X3 [K10747; EC 6.5.1.1, 6.5.1.6, 6.5.1.7]
